Organism: Nitrincola iocasae KXZD1103, genome GCF_008727795.1 (Gammaproteobacteria); 7 of 9 orthologous groups of one pathway present.

- UbiC, Chorismate lyase (COG3161; EC 4.1.3.40): F5I99_RS18240 (WP_151058529.1, 181 aa)
  chorismate = 4-hydroxybenzoate + pyruvate
- UbiA, 4-hydroxybenzoate polyprenyltransferase (COG0382; EC 2.5.1.39): F5I99_RS18245 (WP_151058531.1, 288 aa)
  an all-trans-polyprenyl diphosphate + 4-hydroxybenzoate = a 4-hydroxy-3-(all-trans-polyprenyl)benzoate + diphosphate
- UbiD, 3-polyprenyl-4-hydroxybenzoate decarboxylase catalytic subunit (COG0043; EC 4.1.1.98): F5I99_RS00965 (WP_151053246.1, 497 aa)
  a 4-hydroxy-3-(all-trans-polyprenyl)benzoate + H(+) = a 2-(all-trans-polyprenyl)phenol + CO2
- UbiX, 3-polyprenyl-4-hydroxybenzoate decarboxylase partner subunit (COG0163; EC 2.5.1.129): F5I99_RS03235 (WP_151053626.1, 207 aa)
  dimethylallyl phosphate + FMNH2 = prenylated FMNH2 + phosphate
- UbiH, 2-polyprenyl-6-methoxyphenol hydroxylase (COG0654; EC 1.14.13.240): F5I99_RS01040 (WP_151053260.1, 416 aa), F5I99_RS01045 (WP_151053261.1, 424 aa), F5I99_RS09650 (WP_151055488.1, 405 aa)
  a 2-(all-trans-polyprenyl)phenol + NADPH + O2 + H(+) = a 3-(all-trans-polyprenyl)benzene-1,2-diol + NADP(+) + H2O
- AarF, Probable protein kinase of UbiI (COG0661): F5I99_RS01620 (WP_225307502.1, 437 aa), F5I99_RS17915 (WP_151058411.1, 543 aa)
- UbiG, 2-polyprenyl-6-hydroxyphenol methylase (COG2227; EC 2.1.1.222): F5I99_RS03825 (WP_151053728.1, 240 aa), F5I99_RS04995 (WP_151053934.1, 196 aa)
  a 3-(all-trans-polyprenyl)benzene-1,2-diol + S-adenosyl-L-methionine = a 2-methoxy-6-(all-trans-polyprenyl)phenol + S-adenosyl-L-homocysteine + H(+)
Not found in this genome: COQ7 (COG2941), COQ4 (COG5031)

Pathway or system: Ubiquinone biosynthesis.
